Fatty acid reduction for biolumincescence in Photorhabdus cinerea

Class: Lipid metabolism. Proteins placed by automatic annotation (unreviewed entries).

Member: long-chain-fatty-acyl-CoA reductase (EC 1.2.1.50). Genes: C5469_02200 (A0A7X5QAX2), C5469_18920 (A0A7X5QGV3)
  a long-chain fatty aldehyde + NADP(+) + CoA = a long-chain fatty acyl-CoA + NADPH + H(+) [RHEA:15437]
Other members. Genes: luxD (C5469_02205, A0A7X5QB23)
